(R)-pantothenate biosynthesis in Kuraishia capsulata CBS 1993

Class: Cofactor biosynthesis. Proteins placed by automatic annotation (unreviewed entries).

Sub-pathway: (R)-pantoate from 3-methyl-2-oxobutanoate
Step 1 of 2: 3-methyl-2-oxobutanoate hydroxymethyltransferase (EC 2.1.2.11). Genes: KUCA_T00003654001 (W6MWN0)
  (6R)-5,10-methylene-5,6,7,8-tetrahydrofolate + 3-methyl-2-oxobutanoate + H2O = 2-dehydropantoate + (6S)-5,6,7,8-tetrahydrofolate [RHEA:11824]

Sub-pathway: (R)-pantothenate from (R)-pantoate and beta-alanine
Step 1 of 1: pantoate--beta-alanine ligase (AMP-forming) (EC 6.3.2.1). Genes: KUCA_T00004180001 (W6MPF0)
  (R)-pantoate + beta-alanine + ATP = (R)-pantothenate + AMP + diphosphate + H(+) [RHEA:10912]
